Base excision repair - Baudoinia panamericana
KEGG pathway bcom03410
Organism: Baudoinia panamericana (Eukaryotes > Fungi > Ascomycetes > Dothideomycetes)
The steps and any description are KEGG's general ones. This genome's genes are matched to them by orthology.
Only part of this genome's gene assignments is listed here.
Class: Genetic Information Processing > Replication and repair

Genes:
* BAUCODRAFT_121565: hypothetical protein [K01247; EC 3.2.2.21]
* BAUCODRAFT_30681: hypothetical protein [K02324; EC 2.7.7.7]
* BAUCODRAFT_71065: hypothetical protein [K02325; EC 2.7.7.7]
* BAUCODRAFT_61755: hypothetical protein [K02326; EC 2.7.7.7]
* BAUCODRAFT_31911: hypothetical protein [K02327; EC 2.7.7.7]
* BAUCODRAFT_79984: hypothetical protein [K02328]
* BAUCODRAFT_32533: hypothetical protein [K02332; EC 2.7.7.7]
* BAUCODRAFT_38742: hypothetical protein [K03504]
* BAUCODRAFT_39079: hypothetical protein [K03505]
* BAUCODRAFT_39142: hypothetical protein [K03506; EC 2.7.7.7]
* BAUCODRAFT_63153: hypothetical protein [K03648; EC 3.2.2.27]
* BAUCODRAFT_25224: hypothetical protein [K03660; EC 3.2.2.-, 4.2.99.18]
* BAUCODRAFT_109503: hypothetical protein [K04799; EC 3.1.-.-]
* BAUCODRAFT_34951: hypothetical protein [K04802]
* BAUCODRAFT_33217: hypothetical protein [K08073; EC 3.1.3.32, 2.7.1.78]
* BAUCODRAFT_153147: hypothetical protein [K10563; EC 3.2.2.23, 4.2.99.18]
* BAUCODRAFT_21163: hypothetical protein [K10747; EC 6.5.1.1, 6.5.1.6, 6.5.1.7]
* BAUCODRAFT_35017: hypothetical protein [K10754]
* BAUCODRAFT_34119: hypothetical protein [K10755]
* BAUCODRAFT_35150: hypothetical protein [K10755]
* BAUCODRAFT_147217: hypothetical protein [K10756]
* BAUCODRAFT_523426: hypothetical protein [K10756]
* BAUCODRAFT_109370: hypothetical protein [K10771; EC 3.1.11.2]
* BAUCODRAFT_31576: hypothetical protein [K10773; EC 3.2.2.-, 4.2.99.18]
* BAUCODRAFT_149887: hypothetical protein [K10798, K28005; EC 2.4.2.-, 2.4.2.30]
* BAUCODRAFT_32290: hypothetical protein [K10863; EC 3.6.1.70, 3.6.1.71, 3.6.1.72]
* BAUCODRAFT_64646: hypothetical protein [K20813; EC 3.2.2.29]
